1206721.4 (emmamglass/ProbioticsAndWomensHealth): Carotenoid biosynthesis
Organism: Nocardia asiatica NBRC 100129
11 reactions and 11 genes.
The model file names no subsystems; reactions are grouped by the subsystem or pathway that their identifiers have in BiGG, VMH, KEGG or MetaCyc, so a group may be only a fragment of its pathway.
The model names genes by KEGG entries, such as noz:DMB37_36260. These are probably homologs, not this organism's own genes.

1. Prephytoene-Diphosphate Synthase (rxn27520_c), EC 2.5.1.32, 2.5.1.99
   2 Geranylgeranyl diphosphate → PPi + H+ + Prephytoene diphosphate  (cytosol)
   Genes: noz:DMB37_36260 or noo:FE634_21990 or noz:DMB37_32115 or nbr:O3I_023385

2. Prephytoene-Diphosphate Synthase (rxn28890_c), EC 2.5.1.32
   Prephytoene diphosphate ⇌ 15-cis-Phytoene + PPi + H+  (cytosol)
   Genes: noz:DMB37_36260 or noo:FE634_21990 or noz:DMB37_32115 or nbr:O3I_023385

3. PSase (rxn28382_c), EC 2.5.1.32
   Prephytoene diphosphate ⇌ Phytoene + PPi + H+  (cytosol)
   Genes: noz:DMB37_36260 or noo:FE634_21990 or noz:DMB37_32115 or nbr:O3I_023385

4. RXN1F-148 (rxn28803_c), EC 5.5.1.-, 5.5.1.19
   delta-Carotene → alpha-Carotene  (cytosol)
   Genes: noz:DMB37_06625 or noz:DMB37_25065

5. RXN-8038 (rxn24576_c), EC 5.5.1.-, 5.5.1.19
   Neurosporene → beta-Zeacarotene  (cytosol)
   Genes: noz:DMB37_06625 or noz:DMB37_25065

6. Carotenoid Beta-End Group Lyase (Decyclizing) (rxn07646_c), EC 5.5.1.19
   beta-Zeacarotene → 7,8-Dihydro-beta-carotene  (cytosol)
   Genes: noz:DMB37_06625 or noz:DMB37_25065

7. 7,9,7',9'-tetracis-lycopene cis-trans-isomerase (rxn28390_c), EC 5.2.1.-, 5.2.1.13
   7,9,7',9'-Tetra-cis-lycopene ⇌ Lycopene  (cytosol)
   Genes: nfa:NFA_30910

8. Lycopene Beta-Cyclase (rxn26505_c), EC 5.5.1.19
   Lycopene → gamma-Carotene  (cytosol)
   Genes: plat:C6W10_26345 or noz:DMB37_06625 or noz:DMB37_25065 or rain:Rai3103_07455

9. rxn07372 (rxn07372_c)
   gamma-Carotene → Chlorobactene + 4 H+  (cytosol)
   Genes: hoh:Hoch_2162 or nbr:O3I_023370

10. rxn07647 (rxn07647_c)
   beta-Carotene → beta-Isorenieratene + 4 H+  (cytosol)
   Genes: hoh:Hoch_2162 or nbr:O3I_023370

11. rxn07648 (rxn07648_c)
   beta-Isorenieratene → 4 H+ + Isorenieratene  (cytosol)
   Genes: hoh:Hoch_2162 or nbr:O3I_023370